A KEGG organism pathway
Organism: Selaginella moellendorffii (Eukaryotes > Plants > other Vascular plants > Ferns)
Derived from the reference map by orthology, which does not show that the pathway is active here.

## Reaction sequence 1
(1) 1D-myo-Inositol 1,3,4-trisphosphate => 1D-myo-Inositol 1,3,4,6-tetrakisphosphate. ATP + 1D-myo-Inositol 1,3,4-trisphosphate <=> ADP + 1D-myo-Inositol 1,3,4,6-tetrakisphosphate (R03429, EC 2.7.1.159). Catalysed by inositol-1,3,4-trisphosphate 5/6-kinase / inositol-tetrakisphosphate 1-kinase: SELMODRAFT_228325, SELMODRAFT_232261; inositol-1,3,4-trisphosphate 5/6-kinase: SELMODRAFT_131911, SELMODRAFT_422909.
(2) 1D-myo-Inositol 1,3,4,6-tetrakisphosphate => 1D-myo-Inositol 1,3,4,5,6-pentakisphosphate. ATP + 1D-myo-Inositol 1,3,4,6-tetrakisphosphate <=> ADP + 1D-myo-Inositol 1,3,4,5,6-pentakisphosphate (R03478, EC 2.7.1.140). Catalysed by inositol-polyphosphate multikinase: SELMODRAFT_102174, SELMODRAFT_79570.
(3) 1D-myo-Inositol 1,3,4,5,6-pentakisphosphate => Phytic acid. Phytic acid + ADP <=> 1D-myo-Inositol 1,3,4,5,6-pentakisphosphate + ATP (R05202, EC 2.7.1.158). Catalysed by inositol-pentakisphosphate 2-kinase: SELMODRAFT_111972, SELMODRAFT_136205.

## Reaction sequence 2 (genes listed for only part of it)
(1) 1-Phosphatidyl-D-myo-inositol => 1-Phosphatidyl-1D-myo-inositol 4-phosphate. ATP + 1-Phosphatidyl-D-myo-inositol <=> ADP + 1-Phosphatidyl-1D-myo-inositol 4-phosphate (R03361, EC 2.7.1.67). Catalysed by phosphatidylinositol 4-kinase A: SELMODRAFT_181608, SELMODRAFT_92319; phosphatidylinositol 4-kinase B: SELMODRAFT_269945, SELMODRAFT_97324.
(2) 1-Phosphatidyl-1D-myo-inositol 4-phosphate => 1-Phosphatidyl-D-myo-inositol 4,5-bisphosphate. ATP + 1-Phosphatidyl-1D-myo-inositol 4-phosphate <=> ADP + 1-Phosphatidyl-D-myo-inositol 4,5-bisphosphate (R03469, EC 2.7.1.68). Catalysed by 1-phosphatidylinositol-4-phosphate 5-kinase: SELMODRAFT_124004, SELMODRAFT_230263, SELMODRAFT_235590, SELMODRAFT_449229, SELMODRAFT_449262, SELMODRAFT_88573.
(3) 1-Phosphatidyl-D-myo-inositol 4,5-bisphosphate => D-myo-Inositol 1,4,5-trisphosphate. 1-Phosphatidyl-D-myo-inositol 4,5-bisphosphate + H2O <=> D-myo-Inositol 1,4,5-trisphosphate + 1,2-Diacyl-sn-glycerol (R03435, EC 3.1.4.11). Catalysed by phosphatidylinositol phospholipase C, delta: SELMODRAFT_109775, SELMODRAFT_158000, SELMODRAFT_180165, SELMODRAFT_75628.
(4) D-myo-Inositol 1,4,5-trisphosphate => 1D-myo-Inositol 1,3,4,5-tetrakisphosphate. Reaction R03433. No gene is listed for this step.

## Further reactions
- 1D-myo-Inositol 1,3,4-trisphosphate => D-myo-Inositol 3,4-bisphosphate. 1D-myo-Inositol 1,3,4-trisphosphate + H2O <=> D-myo-Inositol 3,4-bisphosphate + Orthophosphate (R03427, EC 3.1.3.57). Catalysed by 3'(2'), 5'-bisphosphate nucleotidase / inositol polyphosphate 1-phosphatase: SELMODRAFT_234473, SELMODRAFT_97708.
- 1D-myo-Inositol 3-phosphate => myo-Inositol. 1D-myo-Inositol 3-phosphate + H2O <=> myo-Inositol + Orthophosphate (R01187, EC 3.1.3.25). Catalysed by myo-inositol-1(or 4)-monophosphatase: SELMODRAFT_104473, SELMODRAFT_167524; inositol-phosphate phosphatase / L-galactose 1-phosphate phosphatase: SELMODRAFT_232297, SELMODRAFT_234860; inositol-phosphate phosphatase / L-galactose 1-phosphate phosphatase / histidinol-phosphatase: SELMODRAFT_270021, SELMODRAFT_81253.
- 1-Phosphatidyl-D-myo-inositol => Inositol 1-phosphate. 1-Phosphatidyl-D-myo-inositol + H2O <=> Inositol 1-phosphate + 1,2-Diacyl-sn-glycerol (R03332, EC 3.1.4.11, 3.1.4.3). Catalysed by phospholipase C: SELMODRAFT_174501; phosphatidylinositol phospholipase C, delta: SELMODRAFT_109775, SELMODRAFT_158000, SELMODRAFT_180165, SELMODRAFT_75628.
- Inositol 1-phosphate => myo-Inositol. Inositol 1-phosphate + H2O <=> myo-Inositol + Orthophosphate (R01185, EC 3.1.3.25). Catalysed by myo-inositol-1(or 4)-monophosphatase: SELMODRAFT_104473, SELMODRAFT_167524; inositol-phosphate phosphatase / L-galactose 1-phosphate phosphatase: SELMODRAFT_232297, SELMODRAFT_234860; inositol-phosphate phosphatase / L-galactose 1-phosphate phosphatase / histidinol-phosphatase: SELMODRAFT_270021, SELMODRAFT_81253.
- 1-Phosphatidyl-D-myo-inositol => 1-Phosphatidyl-1D-myo-inositol 3-phosphate. ATP + 1-Phosphatidyl-D-myo-inositol <=> ADP + 1-Phosphatidyl-1D-myo-inositol 3-phosphate (R03362, EC 2.7.1.137). Catalysed by phosphatidylinositol 3-kinase: SELMODRAFT_118849, SELMODRAFT_129115, SELMODRAFT_268853, SELMODRAFT_97360.
- 1-Phosphatidyl-1D-myo-inositol 3-phosphate => 1-Phosphatidyl-D-myo-inositol. 1-Phosphatidyl-1D-myo-inositol 3-phosphate + H2O <=> 1-Phosphatidyl-D-myo-inositol + Orthophosphate (R03363, EC 3.1.3.67). Catalysed by phosphatidylinositol-3,4,5-trisphosphate 3-phosphatase and dual-specificity protein phosphatase PTEN: SELMODRAFT_132165, SELMODRAFT_165134, SELMODRAFT_167184, SELMODRAFT_91219.
- Phosphatidylinositol-3,4,5-trisphosphate => 1-Phosphatidyl-D-myo-inositol 4,5-bisphosphate. Phosphatidylinositol-3,4,5-trisphosphate + H2O <=> 1-Phosphatidyl-D-myo-inositol 4,5-bisphosphate + Orthophosphate (R04513, EC 3.1.3.67). Catalysed by phosphatidylinositol-3,4,5-trisphosphate 3-phosphatase and dual-specificity protein phosphatase PTEN: SELMODRAFT_132165, SELMODRAFT_165134, SELMODRAFT_167184, SELMODRAFT_91219.
- 1-Phosphatidyl-1D-myo-inositol 3-phosphate => 1-Phosphatidyl-1D-myo-inositol 3,5-bisphosphate. ATP + 1-Phosphatidyl-1D-myo-inositol 3-phosphate <=> ADP + 1-Phosphatidyl-1D-myo-inositol 3,5-bisphosphate (R05802, EC 2.7.1.150). Catalysed by 1-phosphatidylinositol-3-phosphate 5-kinase: SELMODRAFT_144057, SELMODRAFT_152378.
- 1-Phosphatidyl-1D-myo-inositol 3,5-bisphosphate => 1-Phosphatidyl-1D-myo-inositol 5-phosphate. 1-Phosphatidyl-1D-myo-inositol 3,5-bisphosphate + H2O <=> 1-Phosphatidyl-1D-myo-inositol 5-phosphate + Orthophosphate (R10928, EC 3.1.3.95). Catalysed by myotubularin-related protein 1/2: SELMODRAFT_437478.
- 1-Phosphatidyl-1D-myo-inositol 3,5-bisphosphate => 1-Phosphatidyl-1D-myo-inositol 3-phosphate. 1-Phosphatidyl-1D-myo-inositol 3,5-bisphosphate + H2O <=> 1-Phosphatidyl-1D-myo-inositol 3-phosphate + Orthophosphate (R12124, EC 3.1.3.-). Catalysed by phosphatidylinositol 3,5-bisphosphate 5-phosphatase: SELMODRAFT_450950, SELMODRAFT_450951.
- 1-Phosphatidyl-1D-myo-inositol 4-phosphate => 1-Phosphatidyl-D-myo-inositol. 1-Phosphatidyl-1D-myo-inositol 4-phosphate + H2O <=> 1-Phosphatidyl-D-myo-inositol + Orthophosphate (R11680, EC 3.1.3.-). Catalysed by phosphatidylinositol 4-phosphatase: SELMODRAFT_110950, SELMODRAFT_173342, SELMODRAFT_181271, SELMODRAFT_233012, SELMODRAFT_270067, SELMODRAFT_404489, SELMODRAFT_404491, SELMODRAFT_420077, SELMODRAFT_446439.
- myo-Inositol => 1D-myo-Inositol 3-phosphate. ATP + myo-Inositol <=> ADP + 1D-myo-Inositol 3-phosphate (R07279, EC 2.7.1.64). Catalysed by 1D-myo-inositol 3-kinase: SELMODRAFT_133377, SELMODRAFT_46326.
- 1D-myo-Inositol 1,4-bisphosphate => myo-Inositol 4-phosphate. 1D-myo-Inositol 1,4-bisphosphate + H2O <=> myo-Inositol 4-phosphate + Orthophosphate (R03393, EC 3.1.3.57). Catalysed by 3'(2'), 5'-bisphosphate nucleotidase / inositol polyphosphate 1-phosphatase: SELMODRAFT_234473, SELMODRAFT_97708.
- myo-Inositol 4-phosphate => myo-Inositol. myo-Inositol 4-phosphate + H2O <=> myo-Inositol + Orthophosphate (R01186, EC 3.1.3.25). Catalysed by myo-inositol-1(or 4)-monophosphatase: SELMODRAFT_104473, SELMODRAFT_167524; inositol-phosphate phosphatase / L-galactose 1-phosphate phosphatase: SELMODRAFT_232297, SELMODRAFT_234860; inositol-phosphate phosphatase / L-galactose 1-phosphate phosphatase / histidinol-phosphatase: SELMODRAFT_270021, SELMODRAFT_81253.
- D-myo-Inositol 1,4,5-trisphosphate => 1D-myo-Inositol 1,4,5,6-tetrakisphosphate. ATP + D-myo-Inositol 1,4,5-trisphosphate <=> ADP + 1D-myo-Inositol 1,4,5,6-tetrakisphosphate (R05800, EC 2.7.1.151). Catalysed by inositol-polyphosphate multikinase: SELMODRAFT_102174, SELMODRAFT_79570.
- 1D-myo-Inositol 1,4,5,6-tetrakisphosphate => 1D-myo-Inositol 1,3,4,5,6-pentakisphosphate. ATP + 1D-myo-Inositol 1,4,5,6-tetrakisphosphate <=> ADP + 1D-myo-Inositol 1,3,4,5,6-pentakisphosphate (R05801, EC 2.7.1.151). Catalysed by inositol-polyphosphate multikinase: SELMODRAFT_102174, SELMODRAFT_79570.
- 1D-myo-Inositol 1,3,4,5-tetrakisphosphate => D-myo-Inositol 1,4,5-trisphosphate. 1D-myo-Inositol 1,3,4,5-tetrakisphosphate + H2O <=> D-myo-Inositol 1,4,5-trisphosphate + Orthophosphate (R03434, EC 3.1.3.62). Catalysed by multiple inositol-polyphosphate phosphatase / 2,3-bisphosphoglycerate 3-phosphatase: SELMODRAFT_181288, SELMODRAFT_182070.
- 1D-myo-Inositol 1,3,4-trisphosphate => 1D-myo-Inositol 1,3,4,5-tetrakisphosphate. ATP + 1D-myo-Inositol 1,3,4-trisphosphate <=> ADP + 1D-myo-Inositol 1,3,4,5-tetrakisphosphate (R03428, EC 2.7.1.159). Catalysed by inositol-1,3,4-trisphosphate 5/6-kinase / inositol-tetrakisphosphate 1-kinase: SELMODRAFT_228325, SELMODRAFT_232261; inositol-1,3,4-trisphosphate 5/6-kinase: SELMODRAFT_131911, SELMODRAFT_422909.
- Phytic acid => 1-Diphosinositol pentakisphosphate. ATP + Phytic acid <=> ADP + 1-Diphosinositol pentakisphosphate (R05799, EC 2.7.4.24). Catalysed by inositol-hexakisphosphate/diphosphoinositol-pentakisphosphate 1-kinase: SELMODRAFT_429797, SELMODRAFT_444048.
- 5-PP-InsP5 => 1D-myo-Inositol 1,5-bis(diphosphate) 2,3,4,6-tetrakisphosphate. ATP + 5-PP-InsP5 <=> ADP + 1D-myo-Inositol 1,5-bis(diphosphate) 2,3,4,6-tetrakisphosphate (R08964, EC 2.7.4.24). Catalysed by inositol-hexakisphosphate/diphosphoinositol-pentakisphosphate 1-kinase: SELMODRAFT_429797, SELMODRAFT_444048.
- 1D-myo-Inositol 3,4,5,6-tetrakisphosphate <=> 1D-myo-Inositol 1,3,4,5,6-pentakisphosphate. ATP + 1D-myo-Inositol 3,4,5,6-tetrakisphosphate <=> ADP + 1D-myo-Inositol 1,3,4,5,6-pentakisphosphate (R03479, EC 2.7.1.134). Catalysed by inositol-1,3,4-trisphosphate 5/6-kinase / inositol-tetrakisphosphate 1-kinase: SELMODRAFT_228325, SELMODRAFT_232261.
- D-Glucose 6-phosphate <=> 1D-myo-Inositol 3-phosphate (R07324, EC 5.5.1.4). Catalysed by myo-inositol-1-phosphate synthase: SELMODRAFT_171862, SELMODRAFT_270269.

Name of this pathway: Inositol phosphate metabolism - Selaginella moellendorffii
KEGG pathway smo00562
Class: Metabolism > Carbohydrate metabolism

## Modules complete in this genome
- Inositol phosphate metabolism, Ins(1,3,4)P3 => phytate (M00132)
- UDP-GlcA biosynthesis, myo-inositol => GlcA => UDP-GlcA (M00994)
